Organism: Paracoccus laeviglucosivorans. Proteins placed by automatic annotation (unreviewed entries).

Sub-pathway: FMN from riboflavin (ATP route)
Step 1 of 1: riboflavin kinase (EC 2.7.1.26); FAD synthase (EC 2.7.7.2). Genes: SAMN06265221_104151 (A0A521CBJ2)
  riboflavin + ATP = FMN + ADP + H(+) [RHEA:14357]
  FMN + ATP + H(+) = FAD + diphosphate [RHEA:17237]

Pathway: FMN biosynthesis (cofactor biosynthesis) in Paracoccus laeviglucosivorans.
